Fatty acid metabolism in Neogobius melanostomus

Class: Lipid metabolism. Proteins placed by automatic annotation (unreviewed entries).

Member: palmitoyl-CoA hydrolase (EC 3.1.2.2). Genes: ENSNMLG00000022263.1 (A0A8C6UFG8)
  hexadecanoyl-CoA + H2O = hexadecanoate + CoA + H(+) [RHEA:16645]
  tetradecanoyl-CoA + H2O = tetradecanoate + CoA + H(+) [RHEA:40119]
  dodecanoyl-CoA + H2O = dodecanoate + CoA + H(+) [RHEA:30135]
  butanoyl-CoA + H2O = butanoate + CoA + H(+) [RHEA:40111]
Member. Genes: ENSNMLG00000007640.1 (A0A8C6STX0)
  butanoyl-CoA + H2O = butanoate + CoA + H(+) [RHEA:40111]
Other members. Genes: ENSNMLG00000007453.1 (A0A8C6SRV8), ENSNMLG00000020885.1 (A0A8C6UIJ6)
